Phospholipid metabolism in Sinimarinibacterium flocculans

Class: Lipid metabolism. Proteins placed by automatic annotation (unreviewed entries).

Member: acyl phosphate:glycerol-3-phosphate acyltransferase (EC 2.3.1.275). Genes: plsY (C8D93_11311, A0A318E3G0)
  an acyl phosphate + sn-glycerol 3-phosphate = a 1-acyl-sn-glycero-3-phosphate + phosphate [RHEA:34075]
Member: phosphate acyltransferase (EC 2.3.1.274). Genes: plsX (C8D93_108160, A0A318E4R2)
  a fatty acyl-[ACP] + phosphate = an acyl phosphate + holo-[ACP] [RHEA:42292]
